Organism: Thiomicrorhabdus sediminis. Proteins placed by automatic annotation (unreviewed entries).

Member: thymidylate synthase (EC 2.1.1.45). Genes: thyA (FE785_08300, A0A4P9K6D5)
  dUMP + (6R)-5,10-methylene-5,6,7,8-tetrahydrofolate = 7,8-dihydrofolate + dTMP [RHEA:12104]

Pathway: dTTP biosynthesis (pyrimidine metabolism) in Thiomicrorhabdus sediminis.
